1-deoxy-D-xylulose 5-phosphate biosynthesis in Streptomyces uncialis

Class: Metabolic intermediate biosynthesis. Proteins placed by automatic annotation (unreviewed entries).

Sub-pathway: 1-deoxy-D-xylulose 5-phosphate from D-glyceraldehyde 3-phosphate and pyruvate
Step 1 of 1: 1-deoxy-D-xylulose-5-phosphate synthase (EC 2.2.1.7). Genes: dxs (AB852_18055, A0A1Q4V6G0)
  D-glyceraldehyde 3-phosphate + pyruvate + H(+) = 1-deoxy-D-xylulose 5-phosphate + CO2 [RHEA:12605]
